Organism: Spiroplasma floricola 23-6. Proteins placed by automatic annotation (unreviewed entries).

Sub-pathway: D-glyceraldehyde 3-phosphate and glycerone phosphate from D-glucose
Step 2 of 4: glucose-6-phosphate isomerase (EC 5.3.1.9). Genes: pgi (SFLOR_v1c08500, A0A2K8SF75)
  alpha-D-glucose 6-phosphate = beta-D-fructose 6-phosphate [RHEA:11816]
Step 3 of 4: 6-phosphofructokinase (EC 2.7.1.11). Genes: pfkA (SFLOR_v1c02370, A0A2K8SDJ1)
  beta-D-fructose 6-phosphate + ATP = beta-D-fructose 1,6-bisphosphate + ADP + H(+) [RHEA:16109]

Sub-pathway: D-glyceraldehyde 3-phosphate from glycerone phosphate
Step 1 of 1: triose-phosphate isomerase (EC 5.3.1.1). Genes: tpiA (SFLOR_v1c01540, A0A2K8SD20)
  D-glyceraldehyde 3-phosphate = dihydroxyacetone phosphate [RHEA:18585]

Sub-pathway: pyruvate from D-glyceraldehyde 3-phosphate
Step 2 of 5: phosphoglycerate kinase (EC 2.7.2.3). Genes: pgk (SFLOR_v1c09160, A0A2K8SEU1)
  (2R)-3-phosphoglycerate + ATP = (2R)-3-phospho-glyceroyl phosphate + ADP [RHEA:14801]
Step 3 of 5: phosphoglycerate mutase (2,3-diphosphoglycerate-dependent) (EC 5.4.2.11); phosphoglycerate mutase (2,3-diphosphoglycerate-independent) (EC 5.4.2.12). Genes: gpmI (SFLOR_v1c01560, A0A2K8SCL9)
  (2R)-2-phosphoglycerate = (2R)-3-phosphoglycerate [RHEA:15901]
Step 4 of 5: phosphopyruvate hydratase (EC 4.2.1.11). Genes: eno (SFLOR_v1c02330, A0A2K8SCW0)
  (2R)-2-phosphoglycerate = phosphoenolpyruvate + H2O [RHEA:10164]
Step 5 of 5: pyruvate kinase (EC 2.7.1.40). Genes: pyk (SFLOR_v1c02380, A0A2K8SCW5), pyk (SFLOR_v1c02390, A0A2K8SEN2)
  pyruvate + ATP = phosphoenolpyruvate + ADP + H(+) [RHEA:18157]

Pathway: glycolysis (carbohydrate degradation) in Spiroplasma floricola 23-6.
